Nutrient uptake > nitrogen assimilation > systemic nitrogen signalling > signalling polypeptide (CEPD)
Eucalyptus grandis, MapMan bin assignment (PLAZA 5.0)

Identifier: 25.1.1.3
Parent bin: Nutrient uptake > nitrogen assimilation > systemic nitrogen signalling

Genes assigned to this bin (2):
- LOC104456825 (glutaredoxin-C13)
- LOC104426726 (glutaredoxin-C13)
